Organism: Nitrolancea hollandica Lb. Proteins placed by automatic annotation (unreviewed entries).

Sub-pathway: UDP from UMP (UMPK route)
Step 1 of 1: UMP kinase (EC 2.7.4.22). Genes: pyrH (NITHO_2300003, I4EFJ0)
  UMP + ATP = UDP + ADP [RHEA:24400]

Sub-pathway: CTP from UDP
Step 2 of 2: CTP synthase (glutamine hydrolyzing) (EC 6.3.4.2). Genes: pyrG (NITHO_2060007, I4EEX2)
  UTP + L-glutamine + ATP + H2O = CTP + L-glutamate + ADP + phosphate + 2 H(+) [RHEA:26426]
  UTP + NH4(+) + ATP = CTP + ADP + phosphate + 2 H(+) [RHEA:16597]
  L-glutamine + H2O = L-glutamate + NH4(+) [RHEA:15889]

Pathway: CTP biosynthesis via de novo pathway (pyrimidine metabolism) in Nitrolancea hollandica Lb.
